1-deoxy-D-xylulose 5-phosphate biosynthesis in Variovorax paradoxus

Class: Metabolic intermediate biosynthesis. Proteins placed by automatic annotation (unreviewed entries).

Sub-pathway: 1-deoxy-D-xylulose 5-phosphate from D-glyceraldehyde 3-phosphate and pyruvate
Step 1 of 1: 1-deoxy-D-xylulose-5-phosphate synthase (EC 2.2.1.7). Genes: dxs (VPARA_37420, A0A0H2LXY2)
  D-glyceraldehyde 3-phosphate + pyruvate + H(+) = 1-deoxy-D-xylulose 5-phosphate + CO2 [RHEA:12605]
